Organism: Brassica rapa
Source: MapMan bin assignment (PLAZA 5.0)

Genes assigned to this bin (1):
- BraA07t31962Z

MapMan bin: Phytohormone action > gibberellin > biosynthesis > ent-kaurene synthase
Identifier: 11.6.1.2
Parent bin: Phytohormone action > gibberellin > biosynthesis
